Organism: Shimia marina. Proteins placed by automatic annotation (unreviewed entries).

Member: UDP-N-acetylglucosamine diphosphorylase (EC 2.7.7.23); glucosamine-1-phosphate N-acetyltransferase (EC 2.3.1.157). Genes: glmU_2 (SHM7688_02222, A0A0P1FBI0)
  N-acetyl-alpha-D-glucosamine 1-phosphate + UTP + H(+) = UDP-N-acetyl-alpha-D-glucosamine + diphosphate [RHEA:13509]
  alpha-D-glucosamine 1-phosphate + acetyl-CoA = N-acetyl-alpha-D-glucosamine 1-phosphate + CoA + H(+) [RHEA:13725]

Pathway: LPS lipid A biosynthesis (bacterial outer membrane biogenesis) in Shimia marina.
